ecModel (Yeast-Species-GEMs, ec_Lachancea_fermentati_GEM): Inositol phosphate metabolism (part 1 of 2)
Organism: Lachancea fermentati
196 reactions and 19 genes.

1. phosphatidylinositol 4-kinase (1-16:0, 2-16:1), vacuolar membrane (r_2828), EC 2.7.1.67
   1-phosphatidyl-1D-myo-inositol (1-16:0, 2-16:1) + ATP => H+ + ADP + 1-phosphatidyl-1D-myo-inositol 4-phosphate (1-16:0, 2-16:1)  (vacuolar membrane)
   Genes: LSB6

2. phosphatidylinositol 4-kinase (1-16:1, 2-16:1), vacuolar membrane (r_2829), EC 2.7.1.67
   ATP + 1-phosphatidyl-1D-myo-inositol (1-16:1, 2-16:1) => H+ + ADP + 1-phosphatidyl-1D-myo-inositol 4-phosphate (1-16:1, 2-16:1)  (vacuolar membrane)
   Genes: LSB6

3. phosphatidylinositol 4-kinase (1-18:0, 2-16:1), vacuolar membrane (r_2830), EC 2.7.1.67
   ATP + 1-phosphatidyl-1D-myo-inositol (1-18:0, 2-16:1) => H+ + ADP + 1-phosphatidyl-1D-myo-inositol 4-phosphate (1-18:0, 2-16:1)  (vacuolar membrane)
   Genes: LSB6

4. phosphatidylinositol 4-kinase (1-18:1, 2-16:1), vacuolar membrane (r_2831), EC 2.7.1.67
   ATP + 1-phosphatidyl-1D-myo-inositol (1-18:1, 2-16:1) => H+ + ADP + 1-phosphatidyl-1D-myo-inositol 4-phosphate (1-18:1, 2-16:1)  (vacuolar membrane)
   Genes: LSB6

5. phosphatidylinositol 4-kinase (1-16:0, 2-18:1), vacuolar membrane (r_2832), EC 2.7.1.67
   ATP + 1-phosphatidyl-1D-myo-inositol (1-16:0, 2-18:1) => H+ + ADP + 1-phosphatidyl-1D-myo-inositol 4-phosphate (1-16:0, 2-18:1)  (vacuolar membrane)
   Genes: LSB6

6. phosphatidylinositol 4-kinase (1-16:1, 2-18:1), vacuolar membrane (r_2833), EC 2.7.1.67
   ATP + 1-phosphatidyl-1D-myo-inositol (1-16:1, 2-18:1) => H+ + ADP + 1-phosphatidyl-1D-myo-inositol 4-phosphate (1-16:1, 2-18:1)  (vacuolar membrane)
   Genes: LSB6

7. phosphatidylinositol 4-kinase (1-18:0, 2-18:1), vacuolar membrane (r_2834), EC 2.7.1.67
   ATP + 1-phosphatidyl-1D-myo-inositol (1-18:0, 2-18:1) => H+ + ADP + 1-phosphatidyl-1D-myo-inositol 4-phosphate (1-18:0, 2-18:1)  (vacuolar membrane)
   Genes: LSB6

8. phosphatidylinositol 4-kinase (1-18:1, 2-18:1), vacuolar membrane (r_2835), EC 2.7.1.67
   ATP + 1-phosphatidyl-1D-myo-inositol (1-18:1, 2-18:1) => H+ + ADP + 1-phosphatidyl-1D-myo-inositol 4-phosphate (1-18:1, 2-18:1)  (vacuolar membrane)
   Genes: LSB6

9. phosphatidylinositol 4-kinase (1-16:0, 2-16:1), nucleus (r_2844), EC 2.7.1.67
   ATP + 1-phosphatidyl-1D-myo-inositol (1-16:0, 2-16:1) => ADP + H+ + 1-phosphatidyl-1D-myo-inositol 4-phosphate (1-16:0, 2-16:1)  (nucleus)
   Genes: PIK1

10. PI 4-P 5-kinase (1-16:0, 2-16:1), nucleus (r_2860), EC 2.7.1.68
   ATP + 1-phosphatidyl-1D-myo-inositol 4-phosphate (1-16:0, 2-16:1) => ADP + H+ + 1-phosphatidyl-1D-myo-inositol 4,5-bisphosphate (1-16:0, 2-16:1)  (nucleus)
   Genes: MSS4

11. PI 4,5-P2 phospholipase C (1-16:0, 2-16:1), nucleus (No1) (r_3090No1)
   H2O [nucleus] + 1-phosphatidyl-1D-myo-inositol 4,5-bisphosphate (1-16:0, 2-16:1) [nucleus] + 3.2023e-07 prot_A0A1G4MC81 [cytoplasm] => 1D-myo-inositol 1,4,5-trisphosphate [nucleus] + H+ [nucleus] + diglyceride (1-16:0, 2-16:1) [nucleus]
   Genes: PLC1

12. phosphatidylinositol 4-kinase (1-16:1, 2-16:1), nucleus (r_2845), EC 2.7.1.67
   ATP + 1-phosphatidyl-1D-myo-inositol (1-16:1, 2-16:1) => ADP + H+ + 1-phosphatidyl-1D-myo-inositol 4-phosphate (1-16:1, 2-16:1)  (nucleus)
   Genes: PIK1

13. PI 4-P 5-kinase (1-16:1, 2-16:1), nucleus (r_2861), EC 2.7.1.68
   ATP + 1-phosphatidyl-1D-myo-inositol 4-phosphate (1-16:1, 2-16:1) => ADP + H+ + 1-phosphatidyl-1D-myo-inositol 4,5-bisphosphate (1-16:1, 2-16:1)  (nucleus)
   Genes: MSS4

14. PI 4,5-P2 phospholipase C (1-16:1, 2-16:1), nucleus (No1) (r_3091No1)
   H2O [nucleus] + 1-phosphatidyl-1D-myo-inositol 4,5-bisphosphate (1-16:1, 2-16:1) [nucleus] + 3.2023e-07 prot_A0A1G4MC81 [cytoplasm] => 1D-myo-inositol 1,4,5-trisphosphate [nucleus] + H+ [nucleus] + diglyceride (1-16:1, 2-16:1) [nucleus]
   Genes: PLC1

15. phosphatidylinositol 4-kinase (1-18:0, 2-16:1), nucleus (r_2846), EC 2.7.1.67
   ATP + 1-phosphatidyl-1D-myo-inositol (1-18:0, 2-16:1) => ADP + H+ + 1-phosphatidyl-1D-myo-inositol 4-phosphate (1-18:0, 2-16:1)  (nucleus)
   Genes: PIK1

16. PI 4-P 5-kinase (1-18:0, 2-16:1), nucleus (r_2862), EC 2.7.1.68
   ATP + 1-phosphatidyl-1D-myo-inositol 4-phosphate (1-18:0, 2-16:1) => ADP + H+ + 1-phosphatidyl-1D-myo-inositol 4,5-bisphosphate (1-18:0, 2-16:1)  (nucleus)
   Genes: MSS4

17. PI 4,5-P2 phospholipase C (1-18:0, 2-16:1), nucleus (No1) (r_3092No1)
   H2O [nucleus] + 1-phosphatidyl-1D-myo-inositol 4,5-bisphosphate (1-18:0, 2-16:1) [nucleus] + 3.2023e-07 prot_A0A1G4MC81 [cytoplasm] => 1D-myo-inositol 1,4,5-trisphosphate [nucleus] + H+ [nucleus] + diglyceride (1-18:0, 2-16:1) [nucleus]
   Genes: PLC1

18. phosphatidylinositol 4-kinase (1-18:1, 2-16:1), nucleus (r_2847), EC 2.7.1.67
   ATP + 1-phosphatidyl-1D-myo-inositol (1-18:1, 2-16:1) => ADP + H+ + 1-phosphatidyl-1D-myo-inositol 4-phosphate (1-18:1, 2-16:1)  (nucleus)
   Genes: PIK1

19. PI 4-P 5-kinase (1-18:1, 2-16:1), nucleus (r_2863), EC 2.7.1.68
   ATP + 1-phosphatidyl-1D-myo-inositol 4-phosphate (1-18:1, 2-16:1) => ADP + H+ + 1-phosphatidyl-1D-myo-inositol 4,5-bisphosphate (1-18:1, 2-16:1)  (nucleus)
   Genes: MSS4

20. PI 4,5-P2 phospholipase C (1-18:1, 2-16:1), nucleus (No1) (r_3093No1)
   H2O [nucleus] + 1-phosphatidyl-1D-myo-inositol 4,5-bisphosphate (1-18:1, 2-16:1) [nucleus] + 3.2023e-07 prot_A0A1G4MC81 [cytoplasm] => 1D-myo-inositol 1,4,5-trisphosphate [nucleus] + H+ [nucleus] + diglyceride (1-18:1, 2-16:1) [nucleus]
   Genes: PLC1

21. phosphatidylinositol 4-kinase (1-16:0, 2-18:1), nucleus (r_2848), EC 2.7.1.67
   ATP + 1-phosphatidyl-1D-myo-inositol (1-16:0, 2-18:1) => ADP + H+ + 1-phosphatidyl-1D-myo-inositol 4-phosphate (1-16:0, 2-18:1)  (nucleus)
   Genes: PIK1

22. PI 4-P 5-kinase (1-16:0, 2-18:1), nucleus (r_2864), EC 2.7.1.68
   ATP + 1-phosphatidyl-1D-myo-inositol 4-phosphate (1-16:0, 2-18:1) => ADP + H+ + 1-phosphatidyl-1D-myo-inositol 4,5-bisphosphate (1-16:0, 2-18:1)  (nucleus)
   Genes: MSS4

23. PI 4,5-P2 phospholipase C (1-16:0, 2-18:1), nucleus (No1) (r_3094No1)
   H2O [nucleus] + 1-phosphatidyl-1D-myo-inositol 4,5-bisphosphate (1-16:0, 2-18:1) [nucleus] + 3.2023e-07 prot_A0A1G4MC81 [cytoplasm] => 1D-myo-inositol 1,4,5-trisphosphate [nucleus] + H+ [nucleus] + diglyceride (1-16:0, 2-18:1) [nucleus]
   Genes: PLC1

24. phosphatidylinositol 4-kinase (1-16:1, 2-18:1), nucleus (r_2849), EC 2.7.1.67
   ATP + 1-phosphatidyl-1D-myo-inositol (1-16:1, 2-18:1) => ADP + H+ + 1-phosphatidyl-1D-myo-inositol 4-phosphate (1-16:1, 2-18:1)  (nucleus)
   Genes: PIK1

25. PI 4-P 5-kinase (1-16:1, 2-18:1), nucleus (r_2865), EC 2.7.1.68
   ATP + 1-phosphatidyl-1D-myo-inositol 4-phosphate (1-16:1, 2-18:1) => ADP + H+ + 1-phosphatidyl-1D-myo-inositol 4,5-bisphosphate (1-16:1, 2-18:1)  (nucleus)
   Genes: MSS4

26. PI 4,5-P2 phospholipase C (1-16:1, 2-18:1), nucleus (No1) (r_3095No1)
   H2O [nucleus] + 1-phosphatidyl-1D-myo-inositol 4,5-bisphosphate (1-16:1, 2-18:1) [nucleus] + 3.2023e-07 prot_A0A1G4MC81 [cytoplasm] => 1D-myo-inositol 1,4,5-trisphosphate [nucleus] + H+ [nucleus] + diglyceride (1-16:1, 2-18:1) [nucleus]
   Genes: PLC1

27. phosphatidylinositol 4-kinase (1-18:0, 2-18:1), nucleus (r_2850), EC 2.7.1.67
   ATP + 1-phosphatidyl-1D-myo-inositol (1-18:0, 2-18:1) => ADP + H+ + 1-phosphatidyl-1D-myo-inositol 4-phosphate (1-18:0, 2-18:1)  (nucleus)
   Genes: PIK1

28. PI 4-P 5-kinase (1-18:0, 2-18:1), nucleus (r_2866), EC 2.7.1.68
   ATP + 1-phosphatidyl-1D-myo-inositol 4-phosphate (1-18:0, 2-18:1) => ADP + H+ + 1-phosphatidyl-1D-myo-inositol 4,5-bisphosphate (1-18:0, 2-18:1)  (nucleus)
   Genes: MSS4

29. PI 4,5-P2 phospholipase C (1-18:0, 2-18:1), nucleus (No1) (r_3096No1)
   H2O [nucleus] + 1-phosphatidyl-1D-myo-inositol 4,5-bisphosphate (1-18:0, 2-18:1) [nucleus] + 3.2023e-07 prot_A0A1G4MC81 [cytoplasm] => 1D-myo-inositol 1,4,5-trisphosphate [nucleus] + H+ [nucleus] + diglyceride (1-18:0, 2-18:1) [nucleus]
   Genes: PLC1

30. phosphatidylinositol 4-kinase (1-18:1, 2-18:1), nucleus (r_2851), EC 2.7.1.67
   ATP + 1-phosphatidyl-1D-myo-inositol (1-18:1, 2-18:1) => ADP + H+ + 1-phosphatidyl-1D-myo-inositol 4-phosphate (1-18:1, 2-18:1)  (nucleus)
   Genes: PIK1

31. PI 4-P 5-kinase (1-18:1, 2-18:1), nucleus (r_2867), EC 2.7.1.68
   ATP + 1-phosphatidyl-1D-myo-inositol 4-phosphate (1-18:1, 2-18:1) => ADP + H+ + 1-phosphatidyl-1D-myo-inositol 4,5-bisphosphate (1-18:1, 2-18:1)  (nucleus)
   Genes: MSS4

32. PI 4,5-P2 phospholipase C (1-18:1, 2-18:1), nucleus (No1) (r_3097No1)
   H2O [nucleus] + 1-phosphatidyl-1D-myo-inositol 4,5-bisphosphate (1-18:1, 2-18:1) [nucleus] + 3.2023e-07 prot_A0A1G4MC81 [cytoplasm] => 1D-myo-inositol 1,4,5-trisphosphate [nucleus] + H+ [nucleus] + diglyceride (1-18:1, 2-18:1) [nucleus]
   Genes: PLC1

33. PI 3-P phosphatase (1-16:0, 2-16:1), ER membrane (r_3128), EC 3.1.3.-
   H2O + 1-phosphatidyl-1D-myo-inositol 3-phosphate (1-16:0, 2-16:1) => phosphate + 1-phosphatidyl-1D-myo-inositol (1-16:0, 2-16:1)  (endoplasmic reticulum membrane)
   Genes: SAC1

34. PI 3-P phosphatase (1-16:1, 2-16:1), ER membrane (r_3129), EC 3.1.3.-
   H2O + 1-phosphatidyl-1D-myo-inositol 3-phosphate (1-16:1, 2-16:1) => phosphate + 1-phosphatidyl-1D-myo-inositol (1-16:1, 2-16:1)  (endoplasmic reticulum membrane)
   Genes: SAC1

35. PI 3-P phosphatase (1-18:0, 2-16:1), ER membrane (r_3130), EC 3.1.3.-
   H2O + 1-phosphatidyl-1D-myo-inositol 3-phosphate (1-18:0, 2-16:1) => phosphate + 1-phosphatidyl-1D-myo-inositol (1-18:0, 2-16:1)  (endoplasmic reticulum membrane)
   Genes: SAC1

36. PI 3-P phosphatase (1-18:1, 2-16:1), ER membrane (r_3131), EC 3.1.3.-
   H2O + 1-phosphatidyl-1D-myo-inositol 3-phosphate (1-18:1, 2-16:1) => phosphate + 1-phosphatidyl-1D-myo-inositol (1-18:1, 2-16:1)  (endoplasmic reticulum membrane)
   Genes: SAC1

37. PI 3-P phosphatase (1-16:0, 2-18:1), ER membrane (r_3132), EC 3.1.3.-
   H2O + 1-phosphatidyl-1D-myo-inositol 3-phosphate (1-16:0, 2-18:1) => phosphate + 1-phosphatidyl-1D-myo-inositol (1-16:0, 2-18:1)  (endoplasmic reticulum membrane)
   Genes: SAC1

38. PI 3-P phosphatase (1-16:1, 2-18:1), ER membrane (r_3133), EC 3.1.3.-
   H2O + 1-phosphatidyl-1D-myo-inositol 3-phosphate (1-16:1, 2-18:1) => phosphate + 1-phosphatidyl-1D-myo-inositol (1-16:1, 2-18:1)  (endoplasmic reticulum membrane)
   Genes: SAC1

39. PI 3-P phosphatase (1-18:0, 2-18:1), ER membrane (r_3134), EC 3.1.3.-
   H2O + 1-phosphatidyl-1D-myo-inositol 3-phosphate (1-18:0, 2-18:1) => phosphate + 1-phosphatidyl-1D-myo-inositol (1-18:0, 2-18:1)  (endoplasmic reticulum membrane)
   Genes: SAC1

40. PI 3-P phosphatase (1-18:1, 2-18:1), ER membrane (r_3135), EC 3.1.3.-
   H2O + 1-phosphatidyl-1D-myo-inositol 3-phosphate (1-18:1, 2-18:1) => phosphate + 1-phosphatidyl-1D-myo-inositol (1-18:1, 2-18:1)  (endoplasmic reticulum membrane)
   Genes: SAC1

41. PI 3-P phosphatase (1-16:0, 2-16:1), Golgi membrane (r_3136), EC 3.1.3.-
   H2O + 1-phosphatidyl-1D-myo-inositol 3-phosphate (1-16:0, 2-16:1) => phosphate + 1-phosphatidyl-1D-myo-inositol (1-16:0, 2-16:1)  (Golgi membrane)
   Genes: SAC1

42. phosphatidylinositol 4-kinase (1-16:0, 2-16:1), Golgi membrane (r_2836), EC 2.7.1.67
   1-phosphatidyl-1D-myo-inositol (1-16:0, 2-16:1) + ATP => H+ + ADP + 1-phosphatidyl-1D-myo-inositol 4-phosphate (1-16:0, 2-16:1)  (Golgi membrane)
   Genes: FRQ1 and PIK1

43. PI 4-P phosphatase (1-16:0, 2-16:1), Golgi membrane (r_3168), EC 3.1.3.-
   H2O + 1-phosphatidyl-1D-myo-inositol 4-phosphate (1-16:0, 2-16:1) => phosphate + 1-phosphatidyl-1D-myo-inositol (1-16:0, 2-16:1)  (Golgi membrane)
   Genes: SAC1

44. PI 3-P phosphatase (1-16:1, 2-16:1), Golgi membrane (r_3137), EC 3.1.3.-
   H2O + 1-phosphatidyl-1D-myo-inositol 3-phosphate (1-16:1, 2-16:1) => phosphate + 1-phosphatidyl-1D-myo-inositol (1-16:1, 2-16:1)  (Golgi membrane)
   Genes: SAC1

45. phosphatidylinositol 4-kinase (1-16:1, 2-16:1), Golgi membrane (r_2837), EC 2.7.1.67
   ATP + 1-phosphatidyl-1D-myo-inositol (1-16:1, 2-16:1) => H+ + ADP + 1-phosphatidyl-1D-myo-inositol 4-phosphate (1-16:1, 2-16:1)  (Golgi membrane)
   Genes: FRQ1 and PIK1

46. PI 4-P phosphatase (1-16:1, 2-16:1), Golgi membrane (r_3169), EC 3.1.3.-
   H2O + 1-phosphatidyl-1D-myo-inositol 4-phosphate (1-16:1, 2-16:1) => phosphate + 1-phosphatidyl-1D-myo-inositol (1-16:1, 2-16:1)  (Golgi membrane)
   Genes: SAC1

47. PI 3-P phosphatase (1-18:0, 2-16:1), Golgi membrane (r_3138), EC 3.1.3.-
   H2O + 1-phosphatidyl-1D-myo-inositol 3-phosphate (1-18:0, 2-16:1) => phosphate + 1-phosphatidyl-1D-myo-inositol (1-18:0, 2-16:1)  (Golgi membrane)
   Genes: SAC1

48. phosphatidylinositol 4-kinase (1-18:0, 2-16:1), Golgi membrane (r_2838), EC 2.7.1.67
   ATP + 1-phosphatidyl-1D-myo-inositol (1-18:0, 2-16:1) => H+ + ADP + 1-phosphatidyl-1D-myo-inositol 4-phosphate (1-18:0, 2-16:1)  (Golgi membrane)
   Genes: FRQ1 and PIK1

49. PI 4-P phosphatase (1-18:0, 2-16:1), Golgi membrane (r_3170), EC 3.1.3.-
   H2O + 1-phosphatidyl-1D-myo-inositol 4-phosphate (1-18:0, 2-16:1) => phosphate + 1-phosphatidyl-1D-myo-inositol (1-18:0, 2-16:1)  (Golgi membrane)
   Genes: SAC1

50. PI 3-P phosphatase (1-18:1, 2-16:1), Golgi membrane (r_3139), EC 3.1.3.-
   H2O + 1-phosphatidyl-1D-myo-inositol 3-phosphate (1-18:1, 2-16:1) => phosphate + 1-phosphatidyl-1D-myo-inositol (1-18:1, 2-16:1)  (Golgi membrane)
   Genes: SAC1

51. phosphatidylinositol 4-kinase (1-18:1, 2-16:1), Golgi membrane (r_2839), EC 2.7.1.67
   ATP + 1-phosphatidyl-1D-myo-inositol (1-18:1, 2-16:1) => H+ + ADP + 1-phosphatidyl-1D-myo-inositol 4-phosphate (1-18:1, 2-16:1)  (Golgi membrane)
   Genes: FRQ1 and PIK1

52. PI 4-P phosphatase (1-18:1, 2-16:1), Golgi membrane (r_3171), EC 3.1.3.-
   H2O + 1-phosphatidyl-1D-myo-inositol 4-phosphate (1-18:1, 2-16:1) => phosphate + 1-phosphatidyl-1D-myo-inositol (1-18:1, 2-16:1)  (Golgi membrane)
   Genes: SAC1

53. PI 3-P phosphatase (1-16:0, 2-18:1), Golgi membrane (r_3140), EC 3.1.3.-
   H2O + 1-phosphatidyl-1D-myo-inositol 3-phosphate (1-16:0, 2-18:1) => phosphate + 1-phosphatidyl-1D-myo-inositol (1-16:0, 2-18:1)  (Golgi membrane)
   Genes: SAC1

54. phosphatidylinositol 4-kinase (1-16:0, 2-18:1), Golgi membrane (r_2840), EC 2.7.1.67
   ATP + 1-phosphatidyl-1D-myo-inositol (1-16:0, 2-18:1) => H+ + ADP + 1-phosphatidyl-1D-myo-inositol 4-phosphate (1-16:0, 2-18:1)  (Golgi membrane)
   Genes: FRQ1 and PIK1

55. PI 4-P phosphatase (1-16:0, 2-18:1), Golgi membrane (r_3172), EC 3.1.3.-
   H2O + 1-phosphatidyl-1D-myo-inositol 4-phosphate (1-16:0, 2-18:1) => phosphate + 1-phosphatidyl-1D-myo-inositol (1-16:0, 2-18:1)  (Golgi membrane)
   Genes: SAC1

56. PI 3-P phosphatase (1-16:1, 2-18:1), Golgi membrane (r_3141), EC 3.1.3.-
   H2O + 1-phosphatidyl-1D-myo-inositol 3-phosphate (1-16:1, 2-18:1) => phosphate + 1-phosphatidyl-1D-myo-inositol (1-16:1, 2-18:1)  (Golgi membrane)
   Genes: SAC1

57. phosphatidylinositol 4-kinase (1-16:1, 2-18:1), Golgi membrane (r_2841), EC 2.7.1.67
   ATP + 1-phosphatidyl-1D-myo-inositol (1-16:1, 2-18:1) => H+ + ADP + 1-phosphatidyl-1D-myo-inositol 4-phosphate (1-16:1, 2-18:1)  (Golgi membrane)
   Genes: FRQ1 and PIK1

58. PI 4-P phosphatase (1-16:1, 2-18:1), Golgi membrane (r_3173), EC 3.1.3.-
   H2O + 1-phosphatidyl-1D-myo-inositol 4-phosphate (1-16:1, 2-18:1) => phosphate + 1-phosphatidyl-1D-myo-inositol (1-16:1, 2-18:1)  (Golgi membrane)
   Genes: SAC1

59. PI 3-P phosphatase (1-18:0, 2-18:1), Golgi membrane (r_3142), EC 3.1.3.-
   H2O + 1-phosphatidyl-1D-myo-inositol 3-phosphate (1-18:0, 2-18:1) => phosphate + 1-phosphatidyl-1D-myo-inositol (1-18:0, 2-18:1)  (Golgi membrane)
   Genes: SAC1

60. phosphatidylinositol 4-kinase (1-18:0, 2-18:1), Golgi membrane (r_2842), EC 2.7.1.67
   ATP + 1-phosphatidyl-1D-myo-inositol (1-18:0, 2-18:1) => H+ + ADP + 1-phosphatidyl-1D-myo-inositol 4-phosphate (1-18:0, 2-18:1)  (Golgi membrane)
   Genes: FRQ1 and PIK1

61. PI 4-P phosphatase (1-18:0, 2-18:1), Golgi membrane (r_3174), EC 3.1.3.-
   H2O + 1-phosphatidyl-1D-myo-inositol 4-phosphate (1-18:0, 2-18:1) => phosphate + 1-phosphatidyl-1D-myo-inositol (1-18:0, 2-18:1)  (Golgi membrane)
   Genes: SAC1

62. PI 3-P phosphatase (1-18:1, 2-18:1), Golgi membrane (r_3143), EC 3.1.3.-
   H2O + 1-phosphatidyl-1D-myo-inositol 3-phosphate (1-18:1, 2-18:1) => phosphate + 1-phosphatidyl-1D-myo-inositol (1-18:1, 2-18:1)  (Golgi membrane)
   Genes: SAC1

63. phosphatidylinositol 4-kinase (1-18:1, 2-18:1), Golgi membrane (r_2843), EC 2.7.1.67
   ATP + 1-phosphatidyl-1D-myo-inositol (1-18:1, 2-18:1) => H+ + ADP + 1-phosphatidyl-1D-myo-inositol 4-phosphate (1-18:1, 2-18:1)  (Golgi membrane)
   Genes: FRQ1 and PIK1

64. PI 4-P phosphatase (1-18:1, 2-18:1), Golgi membrane (r_3175), EC 3.1.3.-
   H2O + 1-phosphatidyl-1D-myo-inositol 4-phosphate (1-18:1, 2-18:1) => phosphate + 1-phosphatidyl-1D-myo-inositol (1-18:1, 2-18:1)  (Golgi membrane)
   Genes: SAC1

65. PI 3,5-P2 phosphatase (1-16:0, 2-16:1), cell envelope (r_3176), EC 3.1.3.-, 3.1.3.36
   H2O + 1-phosphatidyl-1D-myo-inositol 3,5-bisphosphate (1-16:0, 2-16:1) => 1-phosphatidyl-1D-myo-inositol 3-phosphate (1-16:0, 2-16:1) + phosphate  (cell envelope)
   Genes: INP52 or INP53

66. PI 3-P phosphatase (1-16:0, 2-16:1), cell envelope (r_3112), EC 3.1.3.-, 3.1.3.36
   H2O + 1-phosphatidyl-1D-myo-inositol 3-phosphate (1-16:0, 2-16:1) => 1-phosphatidyl-1D-myo-inositol (1-16:0, 2-16:1) + phosphate  (cell envelope)
   Genes: INP52 or INP53

67. phosphatidylinositol 4-kinase (1-16:0, 2-16:1), cell envelope (r_2820), EC 2.7.1.67
   ATP + 1-phosphatidyl-1D-myo-inositol (1-16:0, 2-16:1) => H+ + ADP + 1-phosphatidyl-1D-myo-inositol 4-phosphate (1-16:0, 2-16:1)  (cell envelope)
   Genes: LSB6 or STT4

68. PI 4-P 5-kinase (1-16:0, 2-16:1), cell envelope (r_2868), EC 2.7.1.68
   ATP + 1-phosphatidyl-1D-myo-inositol 4-phosphate (1-16:0, 2-16:1) => H+ + ADP + 1-phosphatidyl-1D-myo-inositol 4,5-bisphosphate (1-16:0, 2-16:1)  (cell envelope)
   Genes: MSS4

69. PI 4,5-P2 phosphatase (1-16:0, 2-16:1), cell envelope (r_3192), EC 3.1.3.-, 3.1.3.36
   1-phosphatidyl-1D-myo-inositol 4,5-bisphosphate (1-16:0, 2-16:1) + H2O => 1-phosphatidyl-1D-myo-inositol 4-phosphate (1-16:0, 2-16:1) + phosphate  (cell envelope)
   Genes: INP51 or INP52 or INP53

70. PI 4-P phosphatase (1-16:0, 2-16:1), cell envelope (r_3144), EC 3.1.3.-, 3.1.3.36
   1-phosphatidyl-1D-myo-inositol 4-phosphate (1-16:0, 2-16:1) + H2O => 1-phosphatidyl-1D-myo-inositol (1-16:0, 2-16:1) + phosphate  (cell envelope)
   Genes: INP52 or INP53

71. PI 3,5-P2 phosphatase (1-16:1, 2-16:1), cell envelope (r_3177), EC 3.1.3.-, 3.1.3.36
   H2O + 1-phosphatidyl-1D-myo-inositol 3,5-bisphosphate (1-16:1, 2-16:1) => phosphate + 1-phosphatidyl-1D-myo-inositol 3-phosphate (1-16:1, 2-16:1)  (cell envelope)
   Genes: INP52 or INP53

72. PI 3-P phosphatase (1-16:1, 2-16:1), cell envelope (r_3113), EC 3.1.3.-, 3.1.3.36
   H2O + 1-phosphatidyl-1D-myo-inositol 3-phosphate (1-16:1, 2-16:1) => 1-phosphatidyl-1D-myo-inositol (1-16:1, 2-16:1) + phosphate  (cell envelope)
   Genes: INP52 or INP53

73. phosphatidylinositol 4-kinase (1-16:1, 2-16:1), cell envelope (r_2821), EC 2.7.1.67
   ATP + 1-phosphatidyl-1D-myo-inositol (1-16:1, 2-16:1) => H+ + ADP + 1-phosphatidyl-1D-myo-inositol 4-phosphate (1-16:1, 2-16:1)  (cell envelope)
   Genes: LSB6 or STT4

74. PI 4-P 5-kinase (1-16:1, 2-16:1), cell envelope (r_2869), EC 2.7.1.68
   ATP + 1-phosphatidyl-1D-myo-inositol 4-phosphate (1-16:1, 2-16:1) => H+ + ADP + 1-phosphatidyl-1D-myo-inositol 4,5-bisphosphate (1-16:1, 2-16:1)  (cell envelope)
   Genes: MSS4

75. PI 4,5-P2 phosphatase (1-16:1, 2-16:1), cell envelope (r_3193), EC 3.1.3.-, 3.1.3.36
   1-phosphatidyl-1D-myo-inositol 4,5-bisphosphate (1-16:1, 2-16:1) + H2O => 1-phosphatidyl-1D-myo-inositol 4-phosphate (1-16:1, 2-16:1) + phosphate  (cell envelope)
   Genes: INP51 or INP52 or INP53

76. PI 4-P phosphatase (1-16:1, 2-16:1), cell envelope (r_3145), EC 3.1.3.-, 3.1.3.36
   1-phosphatidyl-1D-myo-inositol 4-phosphate (1-16:1, 2-16:1) + H2O => 1-phosphatidyl-1D-myo-inositol (1-16:1, 2-16:1) + phosphate  (cell envelope)
   Genes: INP52 or INP53

77. PI 3,5-P2 phosphatase (1-18:0, 2-16:1), cell envelope (r_3178), EC 3.1.3.-, 3.1.3.36
   H2O + 1-phosphatidyl-1D-myo-inositol 3,5-bisphosphate (1-18:0, 2-16:1) => phosphate + 1-phosphatidyl-1D-myo-inositol 3-phosphate (1-18:0, 2-16:1)  (cell envelope)
   Genes: INP52 or INP53

78. PI 3-P phosphatase (1-18:0, 2-16:1), cell envelope (r_3114), EC 3.1.3.-, 3.1.3.36
   H2O + 1-phosphatidyl-1D-myo-inositol 3-phosphate (1-18:0, 2-16:1) => 1-phosphatidyl-1D-myo-inositol (1-18:0, 2-16:1) + phosphate  (cell envelope)
   Genes: INP52 or INP53

79. phosphatidylinositol 4-kinase (1-18:0, 2-16:1), cell envelope (r_2822), EC 2.7.1.67
   ATP + 1-phosphatidyl-1D-myo-inositol (1-18:0, 2-16:1) => H+ + ADP + 1-phosphatidyl-1D-myo-inositol 4-phosphate (1-18:0, 2-16:1)  (cell envelope)
   Genes: LSB6 or STT4

80. PI 4-P 5-kinase (1-18:0, 2-16:1), cell envelope (r_2870), EC 2.7.1.68
   ATP + 1-phosphatidyl-1D-myo-inositol 4-phosphate (1-18:0, 2-16:1) => H+ + ADP + 1-phosphatidyl-1D-myo-inositol 4,5-bisphosphate (1-18:0, 2-16:1)  (cell envelope)
   Genes: MSS4

81. PI 4,5-P2 phosphatase (1-18:0, 2-16:1), cell envelope (r_3194), EC 3.1.3.-, 3.1.3.36
   1-phosphatidyl-1D-myo-inositol 4,5-bisphosphate (1-18:0, 2-16:1) + H2O => 1-phosphatidyl-1D-myo-inositol 4-phosphate (1-18:0, 2-16:1) + phosphate  (cell envelope)
   Genes: INP51 or INP52 or INP53

82. PI 4-P phosphatase (1-18:0, 2-16:1), cell envelope (r_3146), EC 3.1.3.-, 3.1.3.36
   1-phosphatidyl-1D-myo-inositol 4-phosphate (1-18:0, 2-16:1) + H2O => 1-phosphatidyl-1D-myo-inositol (1-18:0, 2-16:1) + phosphate  (cell envelope)
   Genes: INP52 or INP53

83. PI 3,5-P2 phosphatase (1-18:1, 2-16:1), cell envelope (r_3179), EC 3.1.3.-, 3.1.3.36
   H2O + 1-phosphatidyl-1D-myo-inositol 3,5-bisphosphate (1-18:1, 2-16:1) => phosphate + 1-phosphatidyl-1D-myo-inositol 3-phosphate (1-18:1, 2-16:1)  (cell envelope)
   Genes: INP52 or INP53

84. PI 3-P phosphatase (1-18:1, 2-16:1), cell envelope (r_3115), EC 3.1.3.-, 3.1.3.36
   H2O + 1-phosphatidyl-1D-myo-inositol 3-phosphate (1-18:1, 2-16:1) => 1-phosphatidyl-1D-myo-inositol (1-18:1, 2-16:1) + phosphate  (cell envelope)
   Genes: INP52 or INP53

85. phosphatidylinositol 4-kinase (1-18:1, 2-16:1), cell envelope (r_2823), EC 2.7.1.67
   ATP + 1-phosphatidyl-1D-myo-inositol (1-18:1, 2-16:1) => H+ + ADP + 1-phosphatidyl-1D-myo-inositol 4-phosphate (1-18:1, 2-16:1)  (cell envelope)
   Genes: LSB6 or STT4

86. PI 4-P 5-kinase (1-18:1, 2-16:1), cell envelope (r_2871), EC 2.7.1.68
   ATP + 1-phosphatidyl-1D-myo-inositol 4-phosphate (1-18:1, 2-16:1) => H+ + ADP + 1-phosphatidyl-1D-myo-inositol 4,5-bisphosphate (1-18:1, 2-16:1)  (cell envelope)
   Genes: MSS4

87. PI 4,5-P2 phosphatase (1-18:1, 2-16:1), cell envelope (r_3195), EC 3.1.3.-, 3.1.3.36
   1-phosphatidyl-1D-myo-inositol 4,5-bisphosphate (1-18:1, 2-16:1) + H2O => 1-phosphatidyl-1D-myo-inositol 4-phosphate (1-18:1, 2-16:1) + phosphate  (cell envelope)
   Genes: INP51 or INP52 or INP53

88. PI 4-P phosphatase (1-18:1, 2-16:1), cell envelope (r_3147), EC 3.1.3.-, 3.1.3.36
   1-phosphatidyl-1D-myo-inositol 4-phosphate (1-18:1, 2-16:1) + H2O => 1-phosphatidyl-1D-myo-inositol (1-18:1, 2-16:1) + phosphate  (cell envelope)
   Genes: INP52 or INP53

89. PI 3,5-P2 phosphatase (1-16:0, 2-18:1), cell envelope (r_3180), EC 3.1.3.-, 3.1.3.36
   H2O + 1-phosphatidyl-1D-myo-inositol 3,5-bisphosphate (1-16:0, 2-18:1) => phosphate + 1-phosphatidyl-1D-myo-inositol 3-phosphate (1-16:0, 2-18:1)  (cell envelope)
   Genes: INP52 or INP53

90. PI 3-P phosphatase (1-16:0, 2-18:1), cell envelope (r_3116), EC 3.1.3.-, 3.1.3.36
   H2O + 1-phosphatidyl-1D-myo-inositol 3-phosphate (1-16:0, 2-18:1) => 1-phosphatidyl-1D-myo-inositol (1-16:0, 2-18:1) + phosphate  (cell envelope)
   Genes: INP52 or INP53

91. phosphatidylinositol 4-kinase (1-16:0, 2-18:1), cell envelope (r_2824), EC 2.7.1.67
   ATP + 1-phosphatidyl-1D-myo-inositol (1-16:0, 2-18:1) => H+ + ADP + 1-phosphatidyl-1D-myo-inositol 4-phosphate (1-16:0, 2-18:1)  (cell envelope)
   Genes: LSB6 or STT4

92. PI 4-P 5-kinase (1-16:0, 2-18:1), cell envelope (r_2872), EC 2.7.1.68
   ATP + 1-phosphatidyl-1D-myo-inositol 4-phosphate (1-16:0, 2-18:1) => H+ + ADP + 1-phosphatidyl-1D-myo-inositol 4,5-bisphosphate (1-16:0, 2-18:1)  (cell envelope)
   Genes: MSS4

93. PI 4,5-P2 phosphatase (1-16:0, 2-18:1), cell envelope (r_3196), EC 3.1.3.-, 3.1.3.36
   1-phosphatidyl-1D-myo-inositol 4,5-bisphosphate (1-16:0, 2-18:1) + H2O => 1-phosphatidyl-1D-myo-inositol 4-phosphate (1-16:0, 2-18:1) + phosphate  (cell envelope)
   Genes: INP51 or INP52 or INP53

94. PI 4-P phosphatase (1-16:0, 2-18:1), cell envelope (r_3148), EC 3.1.3.-, 3.1.3.36
   1-phosphatidyl-1D-myo-inositol 4-phosphate (1-16:0, 2-18:1) + H2O => 1-phosphatidyl-1D-myo-inositol (1-16:0, 2-18:1) + phosphate  (cell envelope)
   Genes: INP52 or INP53

95. PI 3,5-P2 phosphatase (1-16:1, 2-18:1), cell envelope (r_3181), EC 3.1.3.-, 3.1.3.36
   H2O + 1-phosphatidyl-1D-myo-inositol 3,5-bisphosphate (1-16:1, 2-18:1) => phosphate + 1-phosphatidyl-1D-myo-inositol 3-phosphate (1-16:1, 2-18:1)  (cell envelope)
   Genes: INP52 or INP53

96. PI 3-P phosphatase (1-16:1, 2-18:1), cell envelope (r_3117), EC 3.1.3.-, 3.1.3.36
   H2O + 1-phosphatidyl-1D-myo-inositol 3-phosphate (1-16:1, 2-18:1) => 1-phosphatidyl-1D-myo-inositol (1-16:1, 2-18:1) + phosphate  (cell envelope)
   Genes: INP52 or INP53

97. phosphatidylinositol 4-kinase (1-16:1, 2-18:1), cell envelope (r_2825), EC 2.7.1.67
   ATP + 1-phosphatidyl-1D-myo-inositol (1-16:1, 2-18:1) => H+ + ADP + 1-phosphatidyl-1D-myo-inositol 4-phosphate (1-16:1, 2-18:1)  (cell envelope)
   Genes: LSB6 or STT4

98. PI 4-P 5-kinase (1-16:1, 2-18:1), cell envelope (r_2873), EC 2.7.1.68
   ATP + 1-phosphatidyl-1D-myo-inositol 4-phosphate (1-16:1, 2-18:1) => H+ + ADP + 1-phosphatidyl-1D-myo-inositol 4,5-bisphosphate (1-16:1, 2-18:1)  (cell envelope)
   Genes: MSS4

99. PI 4,5-P2 phosphatase (1-16:1, 2-18:1), cell envelope (r_3197), EC 3.1.3.-, 3.1.3.36
   1-phosphatidyl-1D-myo-inositol 4,5-bisphosphate (1-16:1, 2-18:1) + H2O => 1-phosphatidyl-1D-myo-inositol 4-phosphate (1-16:1, 2-18:1) + phosphate  (cell envelope)
   Genes: INP51 or INP52 or INP53

100. PI 4-P phosphatase (1-16:1, 2-18:1), cell envelope (r_3149), EC 3.1.3.-, 3.1.3.36
   1-phosphatidyl-1D-myo-inositol 4-phosphate (1-16:1, 2-18:1) + H2O => 1-phosphatidyl-1D-myo-inositol (1-16:1, 2-18:1) + phosphate  (cell envelope)
   Genes: INP52 or INP53

101. PI 3,5-P2 phosphatase (1-18:0, 2-18:1), cell envelope (r_3182), EC 3.1.3.-, 3.1.3.36
   H2O + 1-phosphatidyl-1D-myo-inositol 3,5-bisphosphate (1-18:0, 2-18:1) => phosphate + 1-phosphatidyl-1D-myo-inositol 3-phosphate (1-18:0, 2-18:1)  (cell envelope)
   Genes: INP52 or INP53

102. PI 3-P phosphatase (1-18:0, 2-18:1), cell envelope (r_3118), EC 3.1.3.-, 3.1.3.36
   H2O + 1-phosphatidyl-1D-myo-inositol 3-phosphate (1-18:0, 2-18:1) => 1-phosphatidyl-1D-myo-inositol (1-18:0, 2-18:1) + phosphate  (cell envelope)
   Genes: INP52 or INP53

103. phosphatidylinositol 4-kinase (1-18:0, 2-18:1), cell envelope (r_2826), EC 2.7.1.67
   ATP + 1-phosphatidyl-1D-myo-inositol (1-18:0, 2-18:1) => H+ + ADP + 1-phosphatidyl-1D-myo-inositol 4-phosphate (1-18:0, 2-18:1)  (cell envelope)
   Genes: LSB6 or STT4

104. PI 4-P 5-kinase (1-18:0, 2-18:1), cell envelope (r_2874), EC 2.7.1.68
   ATP + 1-phosphatidyl-1D-myo-inositol 4-phosphate (1-18:0, 2-18:1) => H+ + ADP + 1-phosphatidyl-1D-myo-inositol 4,5-bisphosphate (1-18:0, 2-18:1)  (cell envelope)
   Genes: MSS4